Microvirga thermotolerans HR1
=============================

Carbohydrate-active enzymes of this genome, by CAZy family (locus or protein name [GenBank protein]).
Taxonomy ID: 2651334
Lineage: cellular organisms; Bacteria; Pseudomonadati; Pseudomonadota; Alphaproteobacteria; Hyphomicrobiales; Methylobacteriaceae; Microvirga
Glycoside Hydrolases (GH) in 30 proteins; GlycosylTransferases (GT) in 43 proteins; Carbohydrate Esterases (CE) in 3 proteins; Carbohydrate-Binding Modules (CBM) in 3 proteins

GH1
  GDR74_17395 [QFU17850.1]
  GDR74_09620 [QFU16468.1]
  GDR74_12185 [QFU16920.1]
GH2
  GDR74_17390 [QFU17849.1]
GH3
  GDR74_15680 [QFU17536.1]
  GDR74_17455 [QFU18209.1]
  GDR74_08615 (NagZ) [QFU16278.1]
GH8
  GDR74_03115 [QFU15292.1]
GH15
  GDR74_16935 [QFU17766.1]
  GDR74_15690 [QFU17537.1]
GH23
  GDR74_13415 [QFU17138.1]
  GDR74_06805 [QFU15954.1]
  GDR74_08080 [QFU16184.1]
  GDR74_04325 [QFU18017.1]
GH25
  GDR74_11320 [QFU16769.1]
GH31
  GDR74_00280 [QFU14771.1]
GH102
  GDR74_01300 [QFU14958.1]
GH103
  GDR74_16025 [QFU17598.1]
  GDR74_03790 [QFU15410.1]
  GDR74_01765 [QFU15045.1]
GH108
  GDR74_13045 [QFU17070.1]
GH113
  GDR74_05665 [QFU15747.1]
GH144
  GDR74_15685 [QFU18184.1]
GH176
  GDR74_11955 [QFU16881.1]
  GDR74_01730 [QFU15038.1]
GH186
  GDR74_03690 [QFU15394.1]
  GDR74_03630 [QFU15383.1]
  GDR74_09750 [QFU18086.1]
GHnc
  GDR74_13060 [QFU17073.1]
  GDR74_16430 [QFU17671.1]
GT1
  GDR74_06790 [QFU15951.1]
  GDR74_06775 [QFU15949.1]
GT2
  GDR74_06930 [QFU15977.1]
  GDR74_17500 [QFU18211.1]
  GDR74_12650 [QFU17001.1]
  GDR74_12980 [QFU17058.1]
  GDR74_09755 (MdoH) [QFU16491.1]
  GDR74_08570 [QFU16270.1]
  GDR74_04535 [QFU18020.1]
  GDR74_10955 [QFU16705.1]
  GDR74_07055 [QFU16000.1]
  GDR74_03125 (BcsA) [QFU15294.1]
  GDR74_13685 (fragment) [QFU17186.1]
  GDR74_17540 [QFU17873.1]
GT4
  GDR74_13660 [QFU17182.1]
  GDR74_07865 [QFU16144.1]
  GDR74_17545 [QFU18215.1]
  GDR74_16970 [QFU17772.1]
  GDR74_15250 [QFU17461.1]
  GDR74_11960 [QFU16882.1]
  GDR74_16150 [QFU17622.1]
  GDR74_01735 [QFU15039.1]
  GDR74_13675 [QFU17184.1]
  GDR74_06780 (fragment) [QFU18049.1]
  GDR74_01920 [QFU15072.1]
  GDR74_06785 [QFU15950.1]
  GDR74_06625 [QFU15920.1]
  GDR74_03920 [QFU15431.1]
  GDR74_06745 [QFU15943.1]
  GDR74_01915 (fragment) [QFU15071.1]
  GDR74_17405 [QFU17852.1]
GT19
  GDR74_09370 (LpxB) [QFU16419.1]
GT20
  GDR74_05390 [QFU15695.1]
GT26
  GDR74_17475 [QFU17864.1]
GT28
  GDR74_13360 (MurG) [QFU17128.1]
GT30
  GDR74_05585 [QFU15732.1]
GT51
  GDR74_04820 (PbpC) [QFU18025.1]
  GDR74_09025 [QFU16356.1]
  GDR74_13215 [QFU17101.1]
  GDR74_17010 (MtgA) [QFU17778.1]
  GDR74_00985 [QFU14901.1]
GT119
  GDR74_13365 [QFU17129.1]
GTnc
  GDR74_06100 (fragment) [QFU15829.1]
CE4
  GDR74_07825 (PuuE) [QFU16137.1]
CE9
  GDR74_16860 (NagA) [QFU17751.1]
CE11
  GDR74_13325 [QFU17122.1]
CBM50
  GDR74_12740 [QFU17017.1]
  GDR74_08665 [QFU16288.1]
  GDR74_07830 (LysM) [QFU16138.1]